trans-lycopene biosynthesis II (oxygenic phototrophs and green sulfur bacteria)

Organism: Zea mays Ki3
Source: MaizeGDB_E2P2_Ki3 E2P2 pathway table (computationally predicted pathway/genome database)

Identifier: PWY-6475
Pathway class: Lycopene Biosynthesis
Linked pathways: geranylgeranyl diphosphate -> geranylgeranyl diphosphate biosynthesis
Evidence in the reference record: computational

Summary (from the reference record of this pathway):
General Background all-trans-lycopene is a bright red carotenoid pigment and phytochemical found in many photosynthetic organisms. Its name is derived from the name of the tomato plant, Solanum lycopersicum, in which it is found in large amounts. all-trans-lycopene is an important intermediate in the biosynthesis of many carotenoids, which are responsible for pigmentation, photosynthesis, and photo-protection in plants, algae, and other photosynthetic organisms. About This Pathway The first committed step of carotenoid biosynthesis is that of the formation of 15-cis-phytoene from all-trans-geranyl-geranyl diphosphate. This conversion is in fact a two-step reaction catalyzed by the enzyme phytoene synthase. Bacteria and plants differ in their conversion of 15-cis-phytoene to all-trans-lycopene. This pathway describes the pathway found in plant and cyanobacteria, while the bacterial pathway is described in trans-lycopene biosynthesis I (bacteria). The first committed step of carotenoid biosynthesis is that of the formation of 15-cis-phytoene from all-trans-geranyl-geranyl diphosphate. This conversion is in fact a two-step reaction catalyzed by the enzyme phytoene synthase. In plants 15-cis-phytoene then undergoes a series of four desaturation reactions leading to the formation of all-trans-lycopene via 9,15,9'-tri-cis-ζ-carotene, 9,9'-di-cis-ζ-carotene and prolycopene. To catalyze this transofrmation, plants and cyanobacteria require two phylogenetically related desaturases and two isomerases, encoded by PDS, Z-ISO, ZDS and CRTISO. The first desaturase, phytoene desaturase (PDS), removes two hydrogens and introduces trans double bonds at 11 and 11', along with a cis bond at the 9 and 9' double bond positions, producing 9,15,9'-tri-cis-ζ-carotene which is isomerized at the 15-cis double bond to 9,9'-di-cis-ζ-carotene by ζ-carotene isomerase (Z-ISO). The downstream steps in the pathway are still under investigation. In one proposed route for all-trans-lycopene formation, the second desaturase, ζ-carotene desaturase (ZDS), removes two hydrogens and introduces cis double bonds at the 7 and 7' positions, leading to formation of conjugated cis double bonds at 7,9 and 7', 9'. Finally, the second isomerase, carotene isomerase (CRTISO), isomerizes the cis double bonds at 7,9 and 7', 9', producing all-trans-lycopene [PMID 18948076, 20335404]. The accumulation of prolycopene in tangerine tomato mutants [PMID 15557094], as well as the biochemical activities tested for CRTISO and ZDS support the existence of this branch of the pathway [PMID 18948076, 15557094]. However, in vitro enzymatic assays reveal that carotene isomerase (CRTISO) can also act directly on 7,9,9'-cis-neurosporene indicating that an isomerization of this intermediate might precede the second desaturation. If this is the case, then the following reaction from 9'-cis-neurosporene to 7',9'-cis-lycopene would be expected to be catalyzed by a ZDS enzyme. The final proposed step in this pathway has not been experimentally verified but researchers hypothesize that CRTISO would catalyze this alternate reaction that leads to the production of all-trans-lycopene [PMID 15557094]. Additional assays revealed that plants use oxidized plastoquinones as electron acceptors in the desaturation sequence. Further research will be required to determine whether different plant species use one or more of these alternative routes for producing all-trans-lycopene in vivo.

Reactions in order:
1. 2 geranylgeranyl diphosphate => prephytoene diphosphate + diphosphate (EC 2.5.1.32; 2.5.1.32-RXN)
   no enzyme is linked to this step in the database
2. prephytoene diphosphate => 15-cis-phytoene + diphosphate (EC 2.5.1.32; RXNARA-8002)
   no enzyme is linked to this step in the database
3. 15-cis-phytoene + a plastoquinone => 15,9'-di-cis-phytofluene + a plastoquinol (RXN-12243)
   no enzyme is linked to this step in the database
4. 15,9'-di-cis-phytofluene + a plastoquinone => 9,15,9'-tri-cis-ζ-carotene + a plastoquinol (RXN-12244)
   no enzyme is linked to this step in the database
5. 9,15,9'-tri-cis-ζ-carotene <=> 9,9'-di-cis-ζ-carotene (EC 5.2.1.12; RXN-11354; spontaneous)
   enzyme: zeta-carotene isomerase, encoded by Zm00029ab426550
6. 9,9'-di-cis-ζ-carotene + an electron-transfer quinone => 7,9,9'-cis-neurosporene + an electron-transfer quinol (RXN-11356)
   no enzyme is linked to this step in the database
7. 7,9,9'-cis-neurosporene + an electron-transfer quinone => prolycopene + an electron-transfer quinol (RXN-11357)
   no enzyme is linked to this step in the database
8. prolycopene => all-trans-lycopene (EC 5.2.1.13; RXN-8042)
   enzyme: prolycopene isomerase, encoded by Zm00029ab117580, Zm00029ab207090, Zm00029ab218390

Genes (4): Zm00029ab426550, Zm00029ab117580, Zm00029ab207090, Zm00029ab218390
